Cofactor and Prosthetic Group Biosynthesis in Virgibacillus necropolis LMG 19488
Subsystem of EMBL GEMs Virgibacillus necropolis LMG 19488, a genome-scale metabolic model of Virgibacillus necropolis LMG 19488. It holds 105 reactions and 95 genes.
The model file names no subsystems; reactions are grouped by the subsystem or pathway that their identifiers have in BiGG, VMH, KEGG or MetaCyc, so a group may be only a fragment of its pathway.

1. 4-amino-4-deoxychorismate synthase (ADCS), EC 2.6.1.85
   Chorismate + L-Glutamine → 4-amino-4-deoxychorismate + L-Glutamate  (cytosol)
   Genes: WP_089533856.1

2. 4-aminobenzoate synthase (ADCL), EC 4.1.3.38
   4-amino-4-deoxychorismate → 4-Aminobenzoate + H+ + Pyruvate  (cytosol)
   Genes: WP_089531997.1 or WP_089533856.1

3. Dihydropteroate synthase (DHPS2), EC 2.5.1.15
   4-Aminobenzoate + 6-hydroxymethyl-dihydropterin pyrophosphate → Dihydropteroate + Diphosphate  (cytosol)
   Genes: WP_089530288.1

4. Dihydrofolate synthase (DHFS), EC 6.3.2.17
   ATP + Dihydropteroate + L-Glutamate → ADP + 7,8-Dihydrofolate + H+ + Phosphate  (cytosol)
   Genes: WP_089531948.1

5. Dihydrofolate reductase (DHFR), EC 1.5.1.3
   7,8-Dihydrofolate + H+ + NADPH ⇌ NADP+ + 5,6,7,8-Tetrahydrofolate  (cytosol)
   Genes: WP_089532406.1

6. 1-deoxy-D-xylulose 5-phosphate synthase (DXPS), EC 2.2.1.7
   Glyceraldehyde 3-phosphate + H+ + Pyruvate → CO2 + 1-deoxy-D-xylulose 5-phosphate  (cytosol)

7. 1-deoxy-D-xylulose reductoisomerase (DXPRIi), EC 1.1.1.267
   1-deoxy-D-xylulose 5-phosphate + H+ + NADPH → 2-C-methyl-D-erythritol 4-phosphate + NADP+  (cytosol)

8. 2-C-methyl-D-erythritol 4-phosphate cytidylyltransferase (MEPCT), EC 2.7.7.60
   2-C-methyl-D-erythritol 4-phosphate + CTP + H+ → 4-(cytidine 5'-diphospho)-2-C-methyl-D-erythritol + Diphosphate  (cytosol)

9. 4-(cytidine 5'-diphospho)-2-C-methyl-D-erythritol kinase (CDPMEK), EC 2.7.1.148
   4-(cytidine 5'-diphospho)-2-C-methyl-D-erythritol + ATP → 2-phospho-4-(cytidine 5'-diphospho)-2-C-methyl-D-erythritol + ADP + H+  (cytosol)
   Genes: WP_089530317.1

10. 2-C-methyl-D-erythritol 2,4-cyclodiphosphate synthase (MECDPS), EC 4.6.1.12
   2-phospho-4-(cytidine 5'-diphospho)-2-C-methyl-D-erythritol → 2-C-methyl-D-erythritol 2,4-cyclodiphosphate + CMP  (cytosol)

11. 2C-methyl-D-erythritol 2,4 cyclodiphosphate dehydratase (MECDPDH2)
   2-C-methyl-D-erythritol 2,4-cyclodiphosphate + NADH → 1-hydroxy-2-methyl-2-(E)-butenyl 4-diphosphate + H2O + NAD+  (cytosol)
   Genes: WP_089531006.1

12. 1-hydroxy-2-methyl-2-(E)-butenyl 4-diphosphate reductase (dmpp) (DMPPS), EC 1.17.1.2
   H+ + 1-hydroxy-2-methyl-2-(E)-butenyl 4-diphosphate + NADH → Dimethylallyl diphosphate + H2O + NAD+  (cytosol)
   Genes: WP_089532348.1

13. Dimethylallyltranstransferase (DMATT), EC 2.5.1.1
   Dimethylallyl diphosphate + Isopentenyl diphosphate → Geranyl diphosphate + Diphosphate  (cytosol)
   Genes: WP_089534349.1

14. Geranyltranstransferase (GRTT), EC 2.5.1.10
   Geranyl diphosphate + Isopentenyl diphosphate → Farnesyl diphosphate + Diphosphate  (cytosol)
   Genes: WP_089534349.1

15. Octaprenyl pyrophosphate synthase (OCTDPS), EC 2.5.1.90
   Farnesyl diphosphate + 5 Isopentenyl diphosphate → All-trans-Octaprenyl diphosphate + 5 Diphosphate  (cytosol)

16. 1,4-dihydroxy-2-naphthoate octaprenyltransferase (DHNAOT)
   1,4-Dihydroxy-2-naphthoate + All-trans-Octaprenyl diphosphate → 2-Demethylmenaquinone 8 + CO2 + H+ + Diphosphate  (cytosol)
   Genes: WP_089531759.1

17. S-adenosylmethione:2-demethylmenaquinone methyltransferase (AMMQT8_2)
   2-Demethylmenaquinone 8 + S-Adenosyl-L-methionine → S-Adenosyl-L-homocysteine + H+ + Menaquinone 8  (cytosol)
   Genes: WP_089532674.1 or WP_089533298.1

18. L-aspartate oxidase (ASPO4)
   L-Aspartate + Menaquinone 8 → H+ + Iminoaspartate + Menaquinol 8  (cytosol)
   Genes: WP_089533046.1

19. Quinolinate synthase (QULNS), EC 2.5.1.72
   Dihydroxyacetone phosphate + Iminoaspartate → 2 H2O + Phosphate + Quinolinate  (cytosol)
   Genes: WP_089531462.1

20. Nicotinate-nucleotide diphosphorylase (carboxylating) (NNDPR), EC 2.4.2.19
   2 H+ + 5-Phospho-alpha-D-ribose 1-diphosphate + Quinolinate → CO2 + Nicotinate D-ribonucleotide + Diphosphate  (cytosol)
   Genes: WP_089531461.1

21. Undecaprenyl diphosphate synthase (UDCPDPS), EC 2.5.1, 2.5.1.31, 2.5.1.
   Farnesyl diphosphate + 8 Isopentenyl diphosphate → 8 Diphosphate + Undecaprenyl diphosphate  (cytosol)
   Genes: WP_089534376.1

22. Isopentenyl-diphosphate D-isomerase (IPDDI), EC 5.3.3.2
   Isopentenyl diphosphate ⇌ Dimethylallyl diphosphate  (cytosol)
   Genes: WP_089534184.1

23. 1-hydroxy-2-methyl-2-(E)-butenyl 4-diphosphate reductase (ipdp) (IPDPS), EC 1.17.1.2
   H+ + 1-hydroxy-2-methyl-2-(E)-butenyl 4-diphosphate + NADH → H2O + Isopentenyl diphosphate + NAD+  (cytosol)
   Genes: WP_089532348.1

24. Pyridoxine 5'-phosphate synthase (PDX5PS)
   1-deoxy-D-xylulose 5-phosphate + NAD+ + O-Phospho-4-hydroxy-L-threonine → CO2 + H+ + 2 H2O + NADH + Pyridoxine 5'-phosphate + Phosphate  (cytosol)
   Genes: WP_089531129.1

25. Pyridoxine 5-phosphate phosphatase (PDXPP), EC 3.1.3.74
   H2O + Pyridoxine 5'-phosphate → Phosphate + Pyridoxine  (cytosol)
   Genes: WP_089531726.1 or WP_089533534.1

26. Glutamyl-tRNA synthetase (GLUTRS), EC 6.1.1.24
   ATP + L-Glutamate + TRNA (Glu) → AMP + L-Glutamyl-tRNA(Glu) + Diphosphate  (cytosol)
   Genes: WP_089530277.1

27. Glutamyl-tRNA reductase (GLUTRR), EC 1.2.1.70
   L-Glutamyl-tRNA(Glu) + H+ + NADPH → L-Glutamate 1-semialdehyde + NADP+ + TRNA (Glu)  (cytosol)
   Genes: WP_089534340.1

28. Glutamate-1-semialdehyde aminotransferase (G1SAT), EC 5.4.3.8
   L-Glutamate 1-semialdehyde ⇌ 5-Amino-4-oxopentanoate  (cytosol)
   Genes: WP_089531942.1 or WP_089533867.1

29. Porphobilinogen synthase (PPBNGS), EC 4.2.1.24
   2 5-Amino-4-oxopentanoate → H+ + 2 H2O + Porphobilinogen  (cytosol)
   Genes: WP_089531941.1

30. Hydroxymethylbilane synthase (HMBS), EC 4.3.1.8
   H2O + 4 Porphobilinogen → Hydroxymethylbilane + 4 Ammonium  (cytosol)
   Genes: WP_089531939.1

31. Uroporphyrinogen-III synthase (UPP3S), EC 4.2.1.75
   Hydroxymethylbilane → H2O + Uroporphyrinogen III  (cytosol)
   Genes: WP_089531940.1

32. Uroporphyrinogen methyltransferase (UPP3MT), EC 2.1.1.107
   2 S-Adenosyl-L-methionine + Uroporphyrinogen III → 2 S-Adenosyl-L-homocysteine + Dihydrosirohydrochlorin + H+  (cytosol)

33. Sirohydrochlorin dehydrogenase (NAD) (SHCHD2), EC 1.3.1.76
   Dihydrosirohydrochlorin + NAD+ → H+ + NADH + Sirohydrochlorin  (cytosol)
   Genes: WP_089533788.1

34. Sirohydrochlorin ferrochelatase (SHCHF), EC 4.99.1.4
   Fe2+ + Sirohydrochlorin → 3 H+ + Siroheme  (cytosol)
   Genes: WP_089533788.1

35. Uroporphyrinogen decarboxylase (uroporphyrinogen III) (UPPDC1), EC 4.1.1.37
   4 H+ + Uroporphyrinogen III → 4 CO2 + Coproporphyrinogen III  (cytosol)
   Genes: WP_089533565.1

36. Coproporphyrinogen oxidase (O2 required) (CPPPGO), EC 1.3.3.3
   Coproporphyrinogen III + 2 H+ + O2 → 2 CO2 + 2 H2O + Protoporphyrinogen IX  (cytosol)
   Genes: WP_089532030.1

37. Protoporphyrinogen oxidase (aerobic) (PPPGO), EC 1.3.3.4
   1.5 O2 + Protoporphyrinogen IX → 3 H2O + Protoporphyrin  (cytosol)
   Genes: WP_089530622.1 or WP_089533563.1

38. Ferrochelatase (FCLT), EC 4.99.1.1
   Fe2+ + Protoporphyrin → 2 H+ + Protoheme  (cytosol)

39. O-Phospho-4-hydroxy-L-threonine:2-oxoglutarate aminotransferase (OHPBAT), EC 2.6.1.52
   L-Glutamate + 2-Oxo-3-hydroxy-4-phosphobutanoate ⇌ 2-Oxoglutarate + O-Phospho-4-hydroxy-L-threonine  (cytosol)

40. 4-Hydroxy-L-threonine synthase (4HTHRS), EC 4.2.3.1
   H2O + O-Phospho-4-hydroxy-L-threonine → 4-Hydroxy-L-threonine + Phosphate  (cytosol)

41. 4-Hydroxy-L-threonine kinase (4HTHRK), EC 2.7.1
   4-Hydroxy-L-threonine + ATP → ADP + H+ + O-Phospho-4-hydroxy-L-threonine  (cytosol)

42. S-adenosylmethione:2-demthylmenaquinole methyltransferase (menaquinone 8) (AMMQLT8), EC 2.1.1.163
   2-Demethylmenaquinol 8 + S-Adenosyl-L-methionine → S-Adenosyl-L-homocysteine + H+ + Menaquinol 8  (cytosol)
   Genes: WP_089532278.1 or WP_089532674.1

43. 5-amino-6-(5-phosphoribosylamino)uracil reductase (APRAUR), EC 1.1.1.193
   5-Amino-6-(5'-phosphoribosylamino)uracil + H+ + NADPH → 5-Amino-6-(5'-phosphoribitylamino)uracil + NADP+  (cytosol)
   Genes: WP_089533928.1

44. Pyrimidine phosphatase (PMDPHT), EC 3.1.3.-
   5-Amino-6-(5'-phosphoribitylamino)uracil + H2O → 4-(1-D-Ribitylamino)-5-aminouracil + Phosphate  (cytosol)

45. Riboflavin synthase (RBFSa), EC 2.5.1.78
   4-(1-D-Ribitylamino)-5-aminouracil + 3,4-dihydroxy-2-butanone 4-phosphate → 6,7-Dimethyl-8-(1-D-ribityl)lumazine + 2 H2O + Phosphate  (cytosol)
   Genes: WP_089533925.1 or (WP_089533925.1 and WP_089533927.1)

46. Riboflavin synthase (RBFSb), EC 2.5.1.9
   2 6,7-Dimethyl-8-(1-D-ribityl)lumazine → 4-(1-D-Ribitylamino)-5-aminouracil + Riboflavin  (cytosol)
   Genes: WP_089533925.1 or (WP_089533925.1 and WP_089533927.1)

47. Riboflavin kinase (RBFK), EC 2.7.1.26
   ATP + Riboflavin → ADP + FMN + H+  (cytosol)
   Genes: WP_089534375.1

48. FMN adenylyltransferase (FMNAT), EC 2.7.7.2
   ATP + FMN + H+ → FAD + Diphosphate  (cytosol)
   Genes: WP_089534375.1

49. FMN reductase (FMNRx), EC 1.5.1.42
   FMN + H+ + NADH → Reduced FMN + NAD+  (cytosol)
   Genes: WP_089532965.1 or WP_089533294.1

50. FMN reductase (FMNRx2), EC 1.5.1.39
   FMN + H+ + NADPH → Reduced FMN + NADP+  (cytosol)
   Genes: WP_089532965.1

51. Aspartate 1-decarboxylase (ASP1DC), EC 4.1.1.15
   L-Aspartate + H+ → Beta-Alanine + CO2  (cytosol)
   Genes: WP_089531334.1 or WP_089532379.1 or WP_089532612.1

52. Pantothenate synthase (PANTS), EC 6.3.2.1
   Beta-Alanine + ATP + (R)-Pantoate → AMP + H+ + (R)-Pantothenate + Diphosphate  (cytosol)
   Genes: WP_089532378.1

53. Pantothenate kinase (PNTK), EC 2.7.1.33
   ATP + (R)-Pantothenate → D-4'-Phosphopantothenate + ADP + H+  (cytosol)
   Genes: WP_089534248.1

54. L-aspartate oxidase (ASPO3)
   L-Aspartate + Ubiquinone-8 → H+ + Iminoaspartate + Ubiquinol-8  (cytosol)
   Genes: WP_089533046.1

55. L-aspartate oxidase (ASPO5), EC 1.5.99
   L-Aspartate + Fumarate → H+ + Iminoaspartate + Succinate  (cytosol)
   Genes: WP_089533046.1

56. L-aspartate oxidase (ASPO6), EC 1.4.3.16
   L-Aspartate + O2 → H+ + Hydrogen peroxide + Iminoaspartate  (cytosol)
   Genes: WP_089531460.1 or WP_089533046.1

57. Biotin synthase (BTS3r), EC 2.8.1.6
   Dethiobiotin + 2 Sulfur ⇌ Biotin + Hydrogen sulfide  (cytosol)

58. Cyclic pyranopterin monophosphate synthase (CPMPS), EC 4.1.99.18
   GTP + H2O → Cyclic pyranopterin monophosphate + Diphosphate  (cytosol)
   Genes: WP_089531262.1 and WP_089534064.1

59. Molybdopterin synthase (MPTS)
   Cyclic pyranopterin monophosphate + Cu2+ + 2 MoaD Protein with thiocarboxylate → 5 H+ + 2 MoaD Protein with carboxylate + Molybdopterin  (cytosol)
   Genes: WP_089533529.1 and WP_089533530.1

60. Molybdopterin synthase sulfurylase (MPTSS)
   ATP + H+ + MoaD Protein with carboxylate → MoaD Protein with bound AMP + Diphosphate  (cytosol)

61. MoaD sulfuration (nadh, assumed) (MOADSUx)
   IscS with bound sulfur + MoaD Protein with bound AMP + NADH → AMP + IscS sulfur acceptor protein + MoaD Protein with thiocarboxylate + NAD+  (cytosol)
   Genes: WP_089531459.1 and WP_089533529.1

62. ISC Cysteine desulfuration (ICYSDS)
   L-Cysteine + IscS sulfur acceptor protein → L-Alanine + IscS with bound sulfur  (cytosol)
   Genes: WP_089531459.1 or WP_089531987.1

63. Molybdopterin adenylyltransferase (MPTAT), EC 2.7.7.75
   ATP + H+ + Molybdopterin → Adenylated molybdopterin + Diphosphate  (cytosol)
   Genes: WP_089531837.1

64. Bis-molybdenum cofactor synthase (BMOCOS)
   Molybdenum cofactor + Adenylated molybdopterin → AMP + Bis-molybdenum cofactor + Cu2+  (cytosol)
   Genes: WP_089532783.1

65. Bis-molybdopterin guanine dinucleotide synthase (single GDP) (BMOGDS1)
   Bis-molybdenum cofactor + GTP + H+ → Bis-molybdopterin mono-guanine dinucleotide + Diphosphate  (cytosol)
   Genes: WP_089532407.1

66. Bis-molybdopterin guanine dinucleotide synthase (BMOGDS2)
   Bis-molybdopterin mono-guanine dinucleotide + GTP + H+ → Bis-molybdopterin guanine dinucleotide + Diphosphate  (cytosol)
   Genes: WP_089532407.1

67. Molybdenum cofactor synthase (MOCOS)
   2 H+ + Molybdate + Adenylated molybdopterin → AMP + Cu2+ + H2O + Molybdenum cofactor  (cytosol)
   Genes: WP_089532783.1

68. 3,4-Dihydroxy-2-butanone-4-phosphate synthase (DB4PS), EC 4.1.99.12
   D-Ribulose 5-phosphate → 3,4-dihydroxy-2-butanone 4-phosphate + Formate + H+  (cytosol)
   Genes: WP_089533926.1

69. Erythrose 4-phosphate dehydrogenase (E4PD), EC 1.2.1.72
   D-Erythrose 4-phosphate + H2O + NAD+ ⇌ 4-Phospho-D-erythronate + 2 H+ + NADH  (cytosol)

70. Erythronate 4-phosphate (4per) dehydrogenase (PERD), EC 1.1.1.290
   4-Phospho-D-erythronate + NAD+ ⇌ H+ + NADH + 2-Oxo-3-hydroxy-4-phosphobutanoate  (cytosol)
   Genes: WP_089533270.1

71. FAD reductase (FADRx), EC 1.5.1.45
   FAD + H+ + NADH → FADH2 + NAD+  (cytosol)
   Genes: WP_089532444.1

72. Glutathione oxidoreductase (GTHOr), EC 1.8.1.7
   Oxidized glutathione + H+ + NADPH ⇌ 2 Reduced glutathione + NADP+  (cytosol)
   Genes: WP_089531699.1

73. GTP cyclohydrolase I (GTPCI), EC 3.5.4.16
   GTP + H2O → 2-Amino-4-hydroxy-6-(erythro-1,2,3-trihydroxypropyl)dihydropteridine triphosphate + Formate + H+  (cytosol)
   Genes: WP_089531471.1 or WP_089532458.1

74. Dihydroneopterin triphosphate pyrophosphatase (DNTPPA), EC 3.6.1.67
   2-Amino-4-hydroxy-6-(erythro-1,2,3-trihydroxypropyl)dihydropteridine triphosphate + H2O → Dihydroneopterin monophosphate + H+ + Diphosphate  (cytosol)
   Genes: WP_089531608.1 or WP_089531774.1 or WP_089532333.1 or WP_089532493.1 or WP_089533954.1

75. Dihydroneopterin monophosphate dephosphorylase (DNMPPA), EC 3.6.1.-
   Dihydroneopterin monophosphate + H2O → Dihydroneopterin + Phosphate  (cytosol)
   Genes: WP_089532333.1 or WP_089532493.1 or WP_089532796.1 or WP_089533954.1

76. Dihydroneopterin aldolase reversible (DHNPA2r), EC 4.1.2.25
   Dihydroneopterin ⇌ 6-hydroxymethyl dihydropterin + Glycolaldehyde  (cytosol)
   Genes: WP_089530287.1

77. 6-hydroxymethyl-dihydropterin pyrophosphokinase (HPPK2), EC 2.7.6.3
   6-hydroxymethyl dihydropterin + ATP → 6-hydroxymethyl-dihydropterin pyrophosphate + AMP + H+  (cytosol)

78. GTP diphosphokinase (GTPDPK), EC 2.7.6.5
   ATP + GTP → AMP + Guanosine 3'-diphosphate 5'-triphosphate + H+  (cytosol)
   Genes: WP_089531979.1 or WP_089533506.1 or WP_089534188.1

79. Guanosine 3'-diphosphate 5'-triphosphate 3'-diphosphatase (GDPTPDP), EC 3.1.7.2
   Guanosine 3'-diphosphate 5'-triphosphate + H2O → GTP + Diphosphate  (cytosol)

80. Hydroxyethylthiazole kinase (HETZK), EC 2.7.1.50
   4-Methyl-5-(2-hydroxyethyl)-thiazole + ATP → 4-Methyl-5-(2-phosphoethyl)-thiazole + ADP + H+  (cytosol)
   Genes: WP_089530128.1

81. Thiamine-phosphate diphosphorylase (TMPPP), EC 2.5.1.3
   2-Methyl-4-amino-5-hydroxymethylpyrimidine diphosphate + 4-Methyl-5-(2-phosphoethyl)-thiazole + H+ → Diphosphate + Thiamin monophosphate  (cytosol)
   Genes: WP_089530127.1

82. Thiamine-phosphate kinase (TMPK), EC 2.7.4.16
   ATP + Thiamin monophosphate → ADP + Thiamine diphosphate  (cytosol)
   Genes: WP_089534069.1

83. Hydroxymethylpyrimidine kinase (ATP) (HMPK1), EC 2.7.1.49
   4-Amino-5-hydroxymethyl-2-methylpyrimidine + ATP → 4-Amino-2-methyl-5-phosphomethylpyrimidine + ADP + H+  (cytosol)
   Genes: WP_089534468.1

84. Phosphomethylpyrimidine kinase (PMPK), EC 2.7.4.7
   4-Amino-2-methyl-5-phosphomethylpyrimidine + ATP → 2-Methyl-4-amino-5-hydroxymethylpyrimidine diphosphate + ADP  (cytosol)
   Genes: WP_089530129.1 or WP_089534468.1

85. 2-Methyl-4-amino-5-hydroxymethylpyrimidine diphosphatase (2MAHMP)
   2-Methyl-4-amino-5-hydroxymethylpyrimidine diphosphate + H2O → 4-Amino-2-methyl-5-phosphomethylpyrimidine + H+ + Phosphate  (cytosol)
   Genes: WP_089531478.1 or WP_089531551.1

86. Isochorismate synthase (ICHORS), EC 5.4.4.2
   Chorismate ⇌ Isochorismate  (cytosol)
   Genes: WP_089531760.1

87. 3-methyl-2-oxobutanoate hydroxymethyltransferase (MOHMT), EC 2.1.2.11
   3-Methyl-2-oxobutanoate + H2O + 5,10-Methylenetetrahydrofolate → 2-Dehydropantoate + 5,6,7,8-Tetrahydrofolate  (cytosol)
   Genes: WP_089532377.1

88. 2-dehydropantoate 2-reductase (DPR), EC 1.1.1.169
   2-Dehydropantoate + H+ + NADPH → NADP+ + (R)-Pantoate  (cytosol)
   Genes: WP_089532709.1 or WP_089534162.1

89. NAD diphosphatase (NADDP), EC 3.6.1.9
   H2O + NAD+ → AMP + 2 H+ + NMN  (cytosol)
   Genes: WP_089533990.1

90. Nicotinamide-nucleotide adenylyltransferase (NMNAT), EC 2.7.7.18
   ATP + H+ + NMN → NAD+ + Diphosphate  (cytosol)
   Genes: WP_089531608.1 or WP_089532016.1

91. NAD kinase (NADK), EC 2.7.1.23
   ATP + NAD+ → ADP + H+ + NADP+  (cytosol)
   Genes: WP_089533505.1

92. NAD nucleosidase (NADN), EC 3.5.1.-
   H2O + NAD+ → ADPribose + H+ + Nicotinamide  (cytosol)

93. Nicotinamidase (NNAM), EC 3.5.1.19
   H2O + Nicotinamide → Nicotinate + Ammonium  (cytosol)
   Genes: WP_089530177.1 or WP_089530344.1 or WP_089531920.1

94. NAD synthase (nh3) (NADS1), EC 6.3.1.5
   ATP + Deamino-NAD+ + Ammonium → AMP + H+ + NAD+ + Diphosphate  (cytosol)
   Genes: WP_089531964.1

95. Phosphopantothenoylcysteine decarboxylase (PPCDC), EC 4.1.1.36
   N-((R)-4-Phosphopantothenoyl)-L-cysteine + H+ → CO2 + Pantetheine 4'-phosphate  (cytosol)
   Genes: WP_089532667.1

96. Pantetheine-phosphate adenylyltransferase (PTPATi), EC 2.7.7.3
   ATP + H+ + Pantetheine 4'-phosphate → Dephospho-CoA + Diphosphate  (cytosol)
   Genes: WP_089532716.1

97. Dephospho-CoA kinase (DPCOAK), EC 2.7.1.24
   ATP + Dephospho-CoA → ADP + CoA + H+  (cytosol)
   Genes: WP_089531878.1

98. Ribosylnicotinamide kinase (RNMK), EC 2.7.1.22
   ATP + N Ribosylnicotinamide C11H15N2O5 → ADP + H+ + NMN  (cytosol)
   Genes: WP_089533746.1

99. O-succinylbenzoate-CoA synthase (SUCBZS), EC 4.2.1.113
   2-Succinyl-6-hydroxy-2,4-cyclohexadiene-1-carboxylate → H2O + O-Succinylbenzoate  (cytosol)
   Genes: WP_089532216.1

100. O-succinylbenzoate-CoA ligase (SUCBZL), EC 6.2.1.26
   ATP + CoA + O-Succinylbenzoate → AMP + Diphosphate + O-Succinylbenzoyl-CoA  (cytosol)
   Genes: WP_089531764.1

101. Naphthoate synthase (NPHS), EC 4.1.3.36
   O-Succinylbenzoyl-CoA → CoA + 1,4-Dihydroxy-2-naphthoate  (cytosol)
   Genes: WP_089531763.1

102. Hypothetical enyme (HYPOE), EC 3.1.3.74
   H2O + Pyridoxamine 5'-phosphate → Phosphate + Pyridoxamine  (cytosol)
   Genes: WP_089531726.1

103. Pyridoxamine kinase (PYDAMK), EC 2.7.1.35
   ATP + Pyridoxamine → ADP + H+ + Pyridoxamine 5'-phosphate  (cytosol)

104. Pyridoxal kinase (PYDXK), EC 2.7.1.35
   ATP + Pyridoxal → ADP + H+ + Pyridoxal 5'-phosphate  (cytosol)

105. Pyridoxal 5-phosphate phosphatase (PYDXPP), EC 3.1.3.74
   H2O + Pyridoxal 5'-phosphate → Phosphate + Pyridoxal  (cytosol)
   Genes: WP_089531478.1 or WP_089531551.1 or WP_089531726.1 or WP_089533534.1